One subsystem of Gut microbiome atlas model msp_0592, a genome-scale metabolic model of unclassified Christensenellaceae-Catabacteriaceae (metagenomic species pangenome msp_0592): 9 reactions.
The model file names no subsystems; reactions are grouped by the subsystem or pathway that their identifiers have in BiGG, VMH, KEGG or MetaCyc, so a group may be only a fragment of its pathway.

1. acetaldehyde:NAD+ oxidoreductase (CoA-acetylating), EC 1.2.1.10
   NAD + CoA + Acetaldehyde => NADH + Acetyl-CoA + H+  (cytosol)

2. L-Phenylalanine:2-oxoglutarate aminotransferase, EC 2.6.1.1, 2.6.1.1, 2.6.1.9, 2.6.1.5, 2.6.1.57, 2.6.1.58, 2.6.1.9
   2-Oxoglutarate + L-Phenylalanine <=> L-Glutamate + Phenylpyruvate  (cytosol)

3. Phenylpyruvate:oxygen oxidoreductase (hydroxylating,decarboxylating), EC 1.13.11.27
   O2 + Phenylpyruvate => CO2 + 2-Hydroxyphenylacetate  (cytosol)

4. D-Phenylalanine:2-oxoglutarate aminotransferase, EC 2.6.1.21
   2-Oxoglutarate + D-Phenylalanine <=> Phenylpyruvate + D-Glutamate  (cytosol)

5. N-Benzoylglycine amidohydrolase, EC 3.5.1.32
   H2O + Hippurate <=> Glycine + Benzoate  (cytosol)

6. Phenylpropanoate:NAD+ delta2-oxidoreductase, EC 1.3.1.31
   NADH + H+ + (E)-Cinnamate => NAD + Phenylpropanoate  (cytosol)

7. Phenylacetate:CoA ligase, EC 6.2.1.30
   ATP + CoA + PACT => PPi + AMP + Phenylacetyl-CoA  (cytosol)

8. 2-hydroxy-6-ketonona-2,4-dienedioic acid hydrolase, EC 3.7.1.-
   H2O + 2-Hydroxy-6-oxonona-2,4-diene-1,9-dioate => Succinate + H+ + Oxopent-4-enoate  (cytosol)

9. 2-hydroxy-6-ketononotrienedioate hydrolase, EC 3.7.1.-
   H2O + 2-Hydroxy-6-ketononatrienedioate => H+ + Fumarate + Oxopent-4-enoate  (cytosol)

Subsystem: Phenylalanine metabolism